LPS lipid A biosynthesis in Planobispora rosea

Class: Bacterial outer membrane biogenesis. Proteins placed by automatic annotation (unreviewed entries).

Member: UDP-N-acetylglucosamine diphosphorylase (EC 2.7.7.23); glucosamine-1-phosphate N-acetyltransferase (EC 2.3.1.157). Genes: glmU (Pro02_54080, A0A8J3S587)
  N-acetyl-alpha-D-glucosamine 1-phosphate + UTP + H(+) = UDP-N-acetyl-alpha-D-glucosamine + diphosphate [RHEA:13509]
  alpha-D-glucosamine 1-phosphate + acetyl-CoA = N-acetyl-alpha-D-glucosamine 1-phosphate + CoA + H(+) [RHEA:13725]
